Organism: Aspergillus sclerotiicarbonarius CBS 121057. Proteins placed by automatic annotation (unreviewed entries).

Sub-pathway: allantoate from (S)-allantoin
Step 1 of 1: allantoinase (EC 3.5.2.5). Genes: BO78DRAFT_323736 (A0A319E4E8)
  (S)-allantoin + H2O = allantoate + H(+) [RHEA:17029]

Pathway: (S)-allantoin degradation (nitrogen metabolism) in Aspergillus sclerotiicarbonarius CBS 121057.
